# Sulfur relay system - Thermodesulfovibrio autotrophicus
KEGG pathway taut04122
Organism: Thermodesulfovibrio autotrophicus (Prokaryotes > Bacteria > Nitrospirota > Thermodesulfovibrio)
The steps and any description are KEGG's general ones. This genome's genes are matched to them by orthology.
Class: Genetic Information Processing > Folding, sorting and degradation

Ubiquitin and ubiquitin-like proteins (Ubls) are signalling messengers that control many cellular functions, such as cell proliferation, apoptosis, and DNA repair. It is suggested that Ub-protein modification evolved from prokaryotic sulfurtransfer systems. Molybdenum cofactor (Moco) and thiamin are sulfur-containing cofactors whose biosynthesis includes a key sulfur transfer step that uses unique sulfur carrier proteins, MoaD and ThiS. Ubiquitin, MoaD, and ThiS are all structurally related proteins whose C-termini are activated through adenylation by homologous E1-like enzymes. s2T biosynthesis may share similar chemistry with Moco and thiamin synthesis. In Saccharomyces cerevisiae, Urm1 and Uba4 function as part of a ubl protein conjugation system, though they have sequence homology to bacterial sulfur-transfer enzymes and the ability to function in sulfur transfer.

## Interactions and regulation (reference wiring, genes placed by orthology)
* Key: -> activation, -| inhibition, => induced expression, =| repressed expression, --- binding, -+- dissociation, ..> indirect effect, -/- lost interaction, ... state change.
* V4D30_04410 [iscS] -> V4D30_02240 [tusA]
* V4D30_08335 [moaD]/V4D30_08435 [moaD] --- V4D30_05495 [moeB]/V4D30_09410 [moeB]
* V4D30_04410 [iscS] -> V4D30_05495 [moeB]/V4D30_09410 [moeB]

## Genes
* V4D30_04410: cysteine desulfurase family protein [K04487; EC 2.8.1.7]
* V4D30_02240: sulfurtransferase TusA family protein [K04085; EC 2.8.1.-]
* mnmA (V4D30_09530): (GenBank) tRNA 2-thiouridine(34) synthase MnmA [K00566; EC 2.8.1.13]
* moaA (V4D30_08135): (GenBank) GTP 3',8-cyclase MoaA [K03639; EC 4.1.99.22]
* V4D30_08335: MoaD/ThiS family protein [K03636]
* V4D30_08435: MoaD/ThiS family protein [K03636]
* V4D30_05495: HesA/MoeB/ThiF family protein [K21029; EC 2.7.7.80]
* V4D30_09410: HesA/MoeB/ThiF family protein [K21029; EC 2.7.7.80]
* moaC (V4D30_01460): (GenBank) cyclic pyranopterin monophosphate synthase MoaC [K03637; EC 4.6.1.17]
* thiS (V4D30_09165): (GenBank) sulfur carrier protein ThiS [K03154]
* V4D30_05500: M67 family metallopeptidase [K21140; EC 3.13.1.6]
